Organism: Actinokineospora alba. Proteins placed by automatic annotation (unreviewed entries).

Sub-pathway: CoA from (R)-pantothenate
Step 1 of 5: pantothenate kinase (EC 2.7.1.33). Genes: coaX (SAMN05192558_109115, A0A1H0SVI0), coaA (SAMN05192558_12322, A0A1H0WLK1)
  (R)-pantothenate + ATP = (R)-4'-phosphopantothenate + ADP + H(+) [RHEA:16373]
Step 3 of 5: phosphopantothenoylcysteine decarboxylase (EC 4.1.1.36); phosphopantothenate--cysteine ligase (CTP) (EC 6.3.2.5). Genes: coaBC (SAMN05192558_11028, A0A1H0TKB4)
  N-[(R)-4-phosphopantothenoyl]-L-cysteine + H(+) = (R)-4'-phosphopantetheine + CO2 [RHEA:16793]
  (R)-4'-phosphopantothenate + L-cysteine + CTP = N-[(R)-4-phosphopantothenoyl]-L-cysteine + CMP + diphosphate + H(+) [RHEA:19397]
Step 4 of 5: pantetheine-phosphate adenylyltransferase (EC 2.7.7.3). Genes: coaD (SAMN05192558_102374, A0A1H0I350)
  (R)-4'-phosphopantetheine + ATP + H(+) = 3'-dephospho-CoA + diphosphate [RHEA:19801]
Step 5 of 5: dephospho-CoA kinase (EC 2.7.1.24). Genes: coaE (SAMN05192558_105446, A0A1H0NRR4)
  3'-dephospho-CoA + ATP = ADP + CoA + H(+) [RHEA:18245]

Pathway: coenzyme A biosynthesis (cofactor biosynthesis) in Actinokineospora alba.
